Gluconeogenesis in Stutzerimonas zhaodongensis

Class: Carbohydrate biosynthesis. Proteins placed by automatic annotation (unreviewed entries).

Member: pyruvate, water dikinase (EC 2.7.9.2). Genes: EA797_04780 (A0A3M2HXA8)
  pyruvate + ATP + H2O = phosphoenolpyruvate + AMP + phosphate + 2 H(+) [RHEA:11364]
Member: glucose-6-phosphate isomerase (EC 5.3.1.9). Genes: pgi (EA797_12770, A0A3M2HX14)
  alpha-D-glucose 6-phosphate = beta-D-fructose 6-phosphate [RHEA:11816]
Member: triose-phosphate isomerase (EC 5.3.1.1). Genes: tpiA (EA797_12860, A0A3M2HMW1)
  D-glyceraldehyde 3-phosphate = dihydroxyacetone phosphate [RHEA:18585]
Member: phosphoenolpyruvate carboxykinase (ATP) (EC 4.1.1.49). Genes: pckA (EA797_00810, A0A3M2HZM6)
  oxaloacetate + ATP = phosphoenolpyruvate + ADP + CO2 [RHEA:18617]
